Tricarboxylic acid cycle in Notiomystis cincta

Class: Carbohydrate metabolism. Proteins placed by automatic annotation (unreviewed entries).

Sub-pathway: isocitrate from oxaloacetate
Step 2 of 2: aconitate hydratase (EC 4.2.1.3). Genes: Aco2 (NOTCIN_R06496, A0A7K6VT75)
  citrate = D-threo-isocitrate [RHEA:10336]

Sub-pathway: succinate from succinyl-CoA (ligase route)
Step 1 of 1: succinate--CoA ligase (ADP-forming) (EC 6.2.1.5). Genes: Sucla2 (NOTCIN_R04695, A0A7K6VJ04)
  succinate + ATP + CoA = succinyl-CoA + ADP + phosphate [RHEA:17661]
Step 1 of 1: succinate--CoA ligase (GDP-forming) (EC 6.2.1.4). Genes: Suclg2 (NOTCIN_R01393, A0A7K6V1N1)
  GTP + succinate + CoA = succinyl-CoA + GDP + phosphate [RHEA:22120]

Sub-pathway: fumarate from succinate (eukaryal route)
Step 1 of 1: succinate dehydrogenase (EC 1.3.5.1). Genes: Sdhb (NOTCIN_R08911, A0A7K6UWU4)
  a quinone + succinate = fumarate + a quinol [RHEA:40523]

Sub-pathway: (S)-malate from fumarate
Step 1 of 1: fumarate hydratase (EC 4.2.1.2). Genes: Fh (NOTCIN_R08883, A0A7K6V3N4)
  (S)-malate = fumarate + H2O [RHEA:12460]
